# External stimuli response > virus > virus infection > resistance factor (BTR1)

Organism: Calamus simplicifolius
Source: MapMan bin assignment (PLAZA 5.0)

Genes assigned to this bin (2):
- CALSI_Maker00014951
- CALSI_Maker00026053

Identifier: 26.11.3.2
Parent bin: External stimuli response > virus > virus infection
